Cytoskeleton organisation > microtubular network > microtubule Tubulin heterodimer formation > gamma-Tubulin Ring Complex (gamma-TuRC) > gamma tubulin component TUG1
Petunia axillaris, MapMan bin assignment (PLAZA 5.0)

Identifier: 20.1.2.1.1
Parent bin: Cytoskeleton organisation > microtubular network > microtubule Tubulin heterodimer formation > gamma-Tubulin Ring Complex (gamma-TuRC)

Genes assigned to this bin (2):
- Peaxi162Scf00536g00112
- Peaxi162Scf00089g00639
